# Ascorbate and aldarate metabolism - Cellulomonas fengjieae
KEGG pathway cfen00053
Organism: Cellulomonas fengjieae (Prokaryotes > Bacteria > Actinomycetota > Cellulomonas)
Projected from a reference pathway through KEGG orthologs, so not all of it need apply to this organism.
Class: Metabolism > Carbohydrate metabolism

Reactions
  UDP-glucose => UDP-glucuronate. UDP-glucose + H2O + 2 NAD+ <=> UDP-glucuronate + 2 NADH + 2 H+ (R00286, EC 1.1.1.22). Catalysed by UDPglucose 6-dehydrogenase: KG102_00900, KG102_02490, KG102_08035.
  L-Ribulose 5-phosphate <=> D-Xylulose 5-phosphate (R05850, EC 5.1.3.4). Catalysed by L-ribulose-5-phosphate 4-epimerase: KG102_14000.
  D-Glucuronolactone <=> D-Glucarate. D-Glucuronolactone + NAD+ + 2 H2O <=> D-Glucarate + NADH + H+ (R02957, EC 1.2.1.3). Catalysed by aldehyde dehydrogenase (NAD+): KG102_03725.
  2,5-Dioxopentanoate <=> 2-Oxoglutarate. 2,5-Dioxopentanoate + NADP+ + H2O <=> 2-Oxoglutarate + NADPH + H+ (R00264, EC 1.2.1.3). Catalysed by aldehyde dehydrogenase (NAD+): KG102_03725.
